Organism: Afipia carboxidovorans OM5. Proteins placed by automatic annotation (unreviewed entries).

Member: UDP-3-O-(3-hydroxymyristoyl)glucosamine N-acyltransferase (EC 2.3.1.191). Genes: lpxD (OCA5_c20590, F8BW55)
  a UDP-3-O-[(3R)-3-hydroxyacyl]-alpha-D-glucosamine + a (3R)-hydroxyacyl-[ACP] = a UDP-2-N,3-O-bis[(3R)-3-hydroxyacyl]-alpha-D-glucosamine + holo-[ACP] + H(+) [RHEA:53836]
Member: lipid-A-disaccharide synthase (EC 2.4.1.182). Genes: lpxB (OCA5_c20550, B6JH79)
  a lipid X + a UDP-2-N,3-O-bis[(3R)-3-hydroxyacyl]-alpha-D-glucosamine = a lipid A disaccharide + UDP + H(+) [RHEA:67828]

Pathway: LPS lipid A biosynthesis (bacterial outer membrane biogenesis) in Afipia carboxidovorans OM5.
